L-phenylalanine biosynthesis in Capsaspora owczarzaki ATCC 30864

Class: Amino-acid biosynthesis. Proteins placed by automatic annotation (unreviewed entries).

Sub-pathway: phenylpyruvate from prephenate
Step 1 of 1: prephenate dehydratase (EC 4.2.1.51). Genes: CAOG_002652 (A0A0D2X1W6)
  prephenate + H(+) = 3-phenylpyruvate + CO2 + H2O [RHEA:21648]

Not placed at a step:
Other members. Genes: CAOG_000262 (A0A0D2WI95)
